Clusters of the STRING functional association network
Organism: Kosakonia radicincitans

Pili assembly chaperone PapD, C-terminal domain, and Fimbrial protein: APG20915.1, APG16323.1, APG16324.1, APG16325.1, APG16326.1, APG19690.1, APG19691.1, APG21083.1, APG19791.1, APG19792.1, APG19793.1, APG19794.1, APG20672.1, A3780_25070, APG20674.1, APG20675.1, APG21129.1, APG20792.1
Pili assembly chaperone PapD, C-terminal domain, and Fimbrium biogenesis: APG20915.1, APG16323.1, APG16324.1, APG16325.1, APG16326.1, APG19690.1, APG19691.1, APG21083.1, APG20672.1, A3780_25070, APG20675.1, APG21129.1, APG20792.1
Fimbrium biogenesis, and Pili assembly chaperone PapD, C-terminal domain: APG19690.1, APG19691.1, APG21083.1, APG20672.1, A3780_25070, APG20675.1
Pili assembly chaperone PapD, C-terminal domain, and Fimbrial protein: APG20915.1, APG16323.1, APG16324.1, APG16325.1, APG16326.1
rRNA pseudouridine synthase activity, and Cytidylate kinase: cmk, nudJ, rluE, rluB, der, rluF
POTRA domain, and Haemagglutination activity domain: APG16327.1, APG16328.1, APG17515.1, A3780_08095, APG20525.1
Sulfatase, and Undecaprenyl-diphosphatase activity: pagP, eptA, lpxT, eptB, lpxO
Carbon starvation protein CstA, and Cobalamin synthesis protein cobW C-terminal domain: APG16409.1, APG16410.1, btsT, cstA, APG17133.1
Mixed, incl. Autotransporter beta-domain, and Chorismate mutase type II: APG16053.1, APG16114.1, APG17046.1, APG17208.1, APG21033.1, APG21133.1
Mixed, incl. E-set like domain, and Protein folding chaperone: APG17551.1, APG17552.1, APG20984.1, APG17553.1, APG17554.1, APG17555.1, APG17556.1, APG18443.1, APG19115.1, APG19116.1, APG21056.1, APG19117.1, APG19118.1
E-set like domain, and Pilus: APG20984.1, APG17553.1, APG17554.1, APG17555.1, APG17556.1
Mixed, incl. E-set like domain, and Protein folding chaperone: APG19115.1, APG19116.1, APG21056.1, APG19117.1, APG19118.1
Mixed, incl. Integral membrane protein TerC family, and acyl-CoA hydrolase activity: APG18534.1, APG18823.1, APG19715.1, APG20450.1, tag, APG20452.1
Mixed, incl. Response to pH, and EamA-like transporter family: actP, APG16074.1, APG16234.1, APG16235.1, APG16790.1, sbmA, APG16792.1, rhtA, APG17577.1, APG17578.1, asr, APG17920.1, APG18069.1, APG18678.1, APG18679.1, yedA, APG20052.1, APG20053.1, APG20319.1, aceK
Mixed, incl. Response to peptide, and Lysozyme inhibitor LprI: APG16790.1, sbmA, APG16792.1, APG17577.1, APG17578.1, APG18069.1, APG20319.1
Mixed, incl. L-threonine transmembrane transporter activity, and Glyoxylate cycle: actP, APG16074.1, rhtA, APG18678.1, APG18679.1, yedA, aceK
Protein transmembrane transport, and Baseplate wedge protein gp25: tssI, APG16041.1, APG16042.1, APG20901.1, tssB, tssC, APG18431.1, tssF, tssG, tssI-2, APG18435.1, APG18436.1, tssA, tssJ, tssK, APG18440.1, APG18441.1, tssI-3, APG18478.1, APG18479.1, APG18480.1, APG18481.1, APG18483.1, tssH-2, tssG-2, tssF-2, tssE, APG18490.1, APG18495.1, tssC-2, tssB-2, tssA-2, tagF, tssM, APG18504.1, tssK-2, tssJ-2, APG19044.1, tssE-2, tssJ-3, tssG-3, tssF-3, tssA-3, APG19050.1, APG19051.1, tssB-3, APG19800.1, APG19801.1, APG19802.1, APG19803.1, APG19804.1, APG19805.1, APG19806.1, APG19807.1, APG19808.1, APG19811.1, APG19812.1, APG19813.1, tssI-4
Protein transmembrane transport, and Protein of unknown function (DUF3540): tssB, tssC, APG18431.1, tssF, tssG, tssI-2, APG18435.1, APG18436.1, tssA, tssJ, tssK, APG18440.1, APG18441.1, tssI-3, APG18478.1, APG18479.1, APG18480.1, APG18481.1, APG18483.1, tssH-2, tssG-2, tssF-2, tssE, APG18490.1, APG18495.1, tssC-2, tssB-2, tssA-2, tagF, tssM, APG18504.1, tssK-2, tssJ-2, APG19044.1, tssE-2, tssJ-3, tssG-3, tssF-3, tssA-3, APG19050.1, APG19051.1, tssB-3, APG19800.1, APG19801.1, APG19802.1, APG19804.1, APG19805.1, APG19806.1, APG19807.1, APG19808.1, APG19811.1, APG19812.1, APG19813.1, tssI-4
Protein transmembrane transport, and Type VI secretion system effector, Hcp: tssB, tssC, APG18431.1, tssF, tssG, tssI-2, APG18435.1, APG18436.1, tssA, tssJ, tssK, APG18440.1, APG18441.1, tssI-3, APG18483.1, tssH-2, tssG-2, tssF-2, tssE, APG18490.1, APG18495.1, tssC-2, tssB-2, tssA-2, tagF, tssM, APG18504.1, tssK-2, tssJ-2, APG19044.1, tssE-2, tssJ-3, tssG-3, tssF-3, tssA-3, APG19050.1, APG19051.1, tssB-3, APG19800.1, APG19801.1, APG19802.1, APG19804.1, APG19805.1, APG19806.1, APG19811.1, APG19812.1, APG19813.1, tssI-4
Protein transmembrane transport, and Type VI secretion system effector, Hcp: tssB, tssC, APG18431.1, tssF, tssG, tssI-2, APG18435.1, APG18436.1, tssA, tssJ, tssK, APG18440.1, APG18441.1, tssI-3, APG18483.1, tssH-2, tssG-2, tssF-2, tssE, APG18490.1, APG18495.1, tssC-2, tssB-2, tssA-2, tagF, tssM, APG18504.1, tssK-2, tssJ-2, tssB-3, APG19800.1, APG19801.1, APG19802.1, APG19804.1, APG19805.1, APG19806.1, APG19811.1, APG19812.1, APG19813.1, tssI-4
Protein transmembrane transport, and Type VI secretion system effector, Hcp: tssI-3, APG18483.1, tssH-2, tssG-2, tssF-2, tssE, APG18490.1, APG18495.1, tssC-2, tssB-2, tssA-2, tagF, tssM, APG18504.1, tssK-2, tssJ-2, tssB-3, APG19800.1, APG19801.1, APG19802.1, APG19804.1, APG19805.1, APG19806.1, APG19811.1, APG19812.1, APG19813.1, tssI-4
Protein transmembrane transport, and Type VI secretion system effector, Hcp: APG18483.1, tssH-2, tssG-2, tssF-2, tssE, APG18490.1, APG18495.1, tssC-2, tssB-2, tssA-2, tagF, tssM, APG18504.1, tssK-2, tssJ-2
Mixed, incl. Type VI secretion protein IcmF C2-like domain, and Type VI secretion system protein DotU: tagF, tssM, APG18504.1, tssK-2, tssJ-2
Terpenoid backbone biosynthesis, and Exodeoxyribonuclease VII complex: ileS, lspA, fkpB, ispH, rihC, ispC, dxs, ispA, xseB, ispE, APG18854.1, APG18855.1, xseA, ispG, ispF, ispD, APG19934.1, ispB
Mixed, incl. Type VI secretion, TssG, and Type VI secretion system, TssF: tssH-2, tssG-2, tssF-2, tssE, APG18490.1
Terpenoid backbone biosynthesis: ispH, ispC, dxs, ispA, xseB, ispE, xseA, ispG, ispF, ispD, ispB
Mixed, incl. Type VI secretion system, VipA, VC_A0107 or Hcp2, and Phage tail baseplate hub (GPD): tssB-3, APG19800.1, APG19801.1, APG19802.1, APG19804.1, APG19805.1, APG19806.1, APG19811.1, APG19812.1, APG19813.1, tssI-4
Mixed, incl. Type VI secretion system effector, Hcp, and EvpB/VC_A0108, tail sheath N-terminal domain: APG19800.1, APG19801.1, APG19802.1, APG19804.1, APG19805.1
Isopentenyl diphosphate metabolic process: ispH, ispE, ispG, ispF, ispD
Protein transmembrane transport: tssB, tssC, APG18431.1, tssF, tssG, tssI-2, APG18436.1, tssA, tssJ, tssK, APG18440.1, APG18441.1
Mixed, incl. Type VI secretion system protein DotU, and Bacterial Type VI secretion, VC_A0110, EvfL, ImpJ, VasE: tssF, tssG, tssI-2, tssA, tssK, APG18440.1, APG18441.1
Mixed, incl. Type VI secretion, TssG, and Type VI secretion system, TssF: tssE-2, tssJ-3, tssG-3, tssF-3, tssA-3
Pentapeptide repeats (9 copies), and Protein of unknown function (DUF3540): APG18478.1, APG18479.1, APG18480.1, APG18481.1, APG19807.1, APG19808.1
Mixed, incl. Sigma factor PP2C-like phosphatases, and Serine/threonine-protein kinase: APG18485.1, APG18491.1, APG18492.1, tagH, APG18494.1
Mixed, incl. RHS protein, and DcrB: APG18473.1, APG18474.1, APG18475.1, APG18476.1, APG18484.1, APG18497.1, APG18498.1, APG18506.1, APG20392.1, APG20393.1, APG20394.1, APG20395.1
DcrB, and RHS protein: APG18484.1, APG20392.1, APG20393.1, APG20394.1, APG20395.1
Mostly uncharacterized, incl. Prokaryotic cytochrome b561, and YceI-like domain: thpR, ampH, APG16905.1, mdoG, mdoH, APG17603.1, APG17608.1, APG17609.1, APG17661.1, APG18171.1, APG18172.1, APG18202.1, APG18203.1, APG18204.1, APG18205.1, rimL, mdoD, APG18222.1, cybB, APG18865.1, APG18866.1, APG18867.1, fadL, APG19035.1, APG19036.1, APG19037.1, APG19038.1, APG19039.1, csiE, APG19556.1, panM, APG20421.1
Mixed, incl. Prokaryotic cytochrome b561, and YceI-like domain: mdoG, mdoH, APG17603.1, APG17608.1, APG17609.1, APG18202.1, APG18203.1, APG18204.1, APG18205.1, rimL, mdoD, APG18222.1, cybB, APG19035.1, APG19036.1, APG19037.1, APG19038.1, APG19039.1
Mixed, incl. Prokaryotic cytochrome b561, and YceI-like domain: APG17608.1, APG17609.1, APG18202.1, APG18203.1, APG18204.1, APG18205.1, APG18222.1, cybB, APG19035.1, APG19036.1, APG19037.1, APG19038.1, APG19039.1
Mixed, incl. Prokaryotic cytochrome b561, and Catalases are antioxidant enzymes that catalyse the conversion of hydrogen peroxide to water and molecular oxygen, serving to protect cells from its toxic effects PUBMED:11351128. Hydrogen peroxide is produced as a consequence of oxidative cellular ...: APG18202.1, APG18203.1, APG18204.1, APG18205.1, APG19036.1, APG19037.1, APG19038.1, APG19039.1
